EMBL GEMs Ehrlichia canis str Jake: Glycolysis / Gluconeogenesis
Organism: Ehrlichia canis str Jake
10 reactions and 10 genes.
The model file names no subsystems; reactions are grouped by the subsystem or pathway that their identifiers have in BiGG, VMH, KEGG or MetaCyc, so a group may be only a fragment of its pathway.

1. Enolase, EC 4.2.1.11
   D-Glycerate 2-phosphate <-> H2O + Phosphoenolpyruvate  (cytosol)
   Genes: WP_011304604.1

2. Pyruvate kinase, EC 2.7.1.40
   ADP + H+ + Phosphoenolpyruvate -> ATP + Pyruvate  (cytosol)
   Genes: WP_011304345.1

3. Fructose-bisphosphate aldolase, EC 4.1.2.13
   D-Fructose 1,6-bisphosphate <-> Dihydroxyacetone phosphate + Glyceraldehyde 3-phosphate  (cytosol)
   Genes: WP_011304188.1

4. Triose-phosphate isomerase, EC 5.3.1.1
   Dihydroxyacetone phosphate <-> Glyceraldehyde 3-phosphate  (cytosol)
   Genes: WP_011304157.1 or WP_011304514.1

5. Fructose 6-phosphate aldolase, EC 4.1.2
   D-Fructose 6-phosphate <-> Dihydroxyacetone + Glyceraldehyde 3-phosphate  (cytosol)

6. Glyceraldehyde-3-phosphate dehydrogenase, EC 1.2.1.59
   Glyceraldehyde 3-phosphate + NAD+ + Phosphate <-> 3-Phospho-D-glyceroyl phosphate + H+ + NADH  (cytosol)
   Genes: WP_011305043.1 or WP_081425149.1

7. Glyceraldehyde-3-phosphate dehydrogenase (NAD(P)+) (phosphorylating), EC 1.2.1.59
   3-Phospho-D-glyceroyl phosphate + H+ + NADPH -> Glyceraldehyde 3-phosphate + NADP+ + Phosphate  (cytosol)
   Genes: WP_011305043.1 or WP_081425149.1

8. Phosphoglycerate kinase, EC 2.7.2.3
   3-Phospho-D-glycerate + ATP <-> 3-Phospho-D-glyceroyl phosphate + ADP  (cytosol)
   Genes: WP_011304157.1

9. Fructose-bisphosphatase, EC 3.1.3.11
   D-Fructose 1,6-bisphosphate + H2O -> D-Fructose 6-phosphate + Phosphate  (cytosol)
   Genes: WP_011304424.1 or WP_011304763.1

10. Phosphoglycerate mutase, EC 5.4.2.12
   D-Glycerate 2-phosphate <-> 3-Phospho-D-glycerate  (cytosol)
   Genes: WP_011304637.1

Genes: WP_011304604.1, WP_011304188.1, WP_011304424.1, WP_011304763.1, WP_011305043.1, WP_081425149.1, WP_011304157.1, WP_011304637.1, WP_011304345.1, WP_011304514.1